Pathway: Phenylalanine, tyrosine and tryptophan biosynthesis - Thermosynechococcus sp. NK55
KEGG pathway thn00400
Organism: Thermosynechococcus sp. NK55 (Prokaryotes > Bacteria > Cyanobacteriota > Thermosynechococcus)
Projected from a reference pathway through KEGG orthologs, so not all of it need apply to this organism.
Class: Metabolism > Amino acid metabolism

[Tryptophan biosynthesis, chorismate => tryptophan (module M00023, complete in this genome)]
(1) Chorismate => Anthranilate. Chorismate + Ammonia <=> Anthranilate + Pyruvate + H2O (R00985, EC 4.1.3.27). Catalysed by anthranilate synthase component I: trpE (NK55_04995); anthranilate synthase component II: trpG (NK55_02810). Alternatively: Chorismate + L-Glutamine <=> Anthranilate + Pyruvate + L-Glutamate (R00986, EC 4.1.3.27). Catalysed by anthranilate synthase component I: trpE; anthranilate synthase component II: trpG.
(2) Anthranilate <=> N-(5-Phospho-D-ribosyl)anthranilate. N-(5-Phospho-D-ribosyl)anthranilate + Diphosphate <=> Anthranilate + 5-Phospho-alpha-D-ribose 1-diphosphate (R01073, EC 2.4.2.18). Catalysed by anthranilate phosphoribosyltransferase: trpD (NK55_05215).
(3) N-(5-Phospho-D-ribosyl)anthranilate <=> 1-(2-Carboxyphenylamino)-1-deoxy-D-ribulose 5-phosphate (R03509, EC 5.3.1.24). Catalysed by phosphoribosylanthranilate isomerase: trpF (NK55_07950).
(4) 1-(2-Carboxyphenylamino)-1-deoxy-D-ribulose 5-phosphate <=> Indoleglycerol phosphate. 1-(2-Carboxyphenylamino)-1-deoxy-D-ribulose 5-phosphate <=> Indoleglycerol phosphate + CO2 + H2O (R03508, EC 4.1.1.48). Catalysed by indole-3-glycerol phosphate synthase: trpC (NK55_10015).
(5) Indoleglycerol phosphate <=> L-Tryptophan. L-Serine + Indoleglycerol phosphate <=> L-Tryptophan + D-Glyceraldehyde 3-phosphate + H2O (R02722, EC 4.2.1.20). Catalysed by tryptophan synthase alpha chain: trpA (NK55_07015); tryptophan synthase beta chain: trpB (NK55_09230).

[Shikimate pathway, phosphoenolpyruvate + erythrose-4P => chorismate (module M00022, partly present)]
(1) Phosphoenolpyruvate + D-Erythrose 4-phosphate => 2-Dehydro-3-deoxy-D-arabino-heptonate 7-phosphate. Phosphoenolpyruvate + D-Erythrose 4-phosphate + H2O <=> 2-Dehydro-3-deoxy-D-arabino-heptonate 7-phosphate + Orthophosphate (R01826, EC 2.5.1.54). Catalysed by 3-deoxy-7-phosphoheptulonate synthase: aroG (NK55_04485); 3-deoxy-7-phosphoheptulonate synthase: aroF (NK55_00265).
(2) 2-Dehydro-3-deoxy-D-arabino-heptonate 7-phosphate => 3-Dehydroquinate. 2-Dehydro-3-deoxy-D-arabino-heptonate 7-phosphate <=> 3-Dehydroquinate + Orthophosphate (R03083, EC 4.2.3.4). Catalysed by 3-dehydroquinate synthase: aroB (NK55_10430).
(3) 3-Dehydroquinate <=> 3-Dehydroshikimate. 3-Dehydroquinate <=> 3-Dehydroshikimate + H2O (R03084, EC 4.2.1.10). Catalysed by 3-dehydroquinate dehydratase II: aroQ (NK55_08635).
(4) 3-Dehydroshikimate <=> Shikimate. Reaction R02413. No gene is listed for this step.
(5) Shikimate => Shikimate 3-phosphate. ATP + Shikimate <=> ADP + Shikimate 3-phosphate (R02412, EC 2.7.1.71). Catalysed by shikimate kinase: aroK (NK55_10985).
(6) Shikimate 3-phosphate <=> 5-O-(1-Carboxyvinyl)-3-phosphoshikimate. Phosphoenolpyruvate + Shikimate 3-phosphate <=> Orthophosphate + 5-O-(1-Carboxyvinyl)-3-phosphoshikimate (R03460, EC 2.5.1.19). Catalysed by 3-phosphoshikimate 1-carboxyvinyltransferase: aroA (NK55_00345).
(7) 5-O-(1-Carboxyvinyl)-3-phosphoshikimate => Chorismate. 5-O-(1-Carboxyvinyl)-3-phosphoshikimate <=> Chorismate + Orthophosphate (R01714, EC 4.2.3.5). Catalysed by chorismate synthase: aroC (NK55_07145).

[Phenylalanine biosynthesis, chorismate => phenylpyruvate => phenylalanine (module M00024, partly present)]
(1) Chorismate <=> Prephenate (R01715, EC 5.4.99.5). Catalysed by chorismate mutase: aroH-1 (NK55_05665), aroH-2 (NK55_05685).
(2) Prephenate => Phenylpyruvate. Prephenate <=> Phenylpyruvate + H2O + CO2 (R01373, EC 4.2.1.51). Catalysed by prephenate dehydratase: pheA (NK55_07195).
(3) Phenylpyruvate <=> L-Phenylalanine. L-Phenylalanine + 2-Oxoglutarate <=> Phenylpyruvate + L-Glutamate (R00694, EC 2.6.1.1, 2.6.1.9). Catalysed by aspartate aminotransferase: aspC (NK55_08815); histidinol-phosphate aminotransferase: hisC (NK55_00645).

[Further reactions]
  3-(4-Hydroxyphenyl)pyruvate <=> L-Tyrosine. L-Tyrosine + 2-Oxoglutarate <=> 3-(4-Hydroxyphenyl)pyruvate + L-Glutamate (R00734, EC 2.6.1.1, 2.6.1.9). Catalysed by aspartate aminotransferase: aspC; histidinol-phosphate aminotransferase: hisC.
  L-Arogenate => L-Tyrosine. L-Arogenate + NADP+ <=> L-Tyrosine + CO2 + NADPH + H+ (R00733, EC 1.3.1.78). Catalysed by arogenate dehydrogenase (NADP+): tyrA (NK55_00825).
  L-Arogenate => L-Phenylalanine. L-Arogenate <=> L-Phenylalanine + H2O + CO2 (R00691, EC 4.2.1.51). Catalysed by prephenate dehydratase: pheA.
  Indoleglycerol phosphate <=> Indole. Indoleglycerol phosphate <=> Indole + D-Glyceraldehyde 3-phosphate (R02340, EC 4.2.1.20). Catalysed by tryptophan synthase alpha chain: trpA; tryptophan synthase beta chain: trpB.
  Indole => L-Tryptophan. L-Serine + Indole <=> L-Tryptophan + H2O (R00674, EC 4.2.1.20). Catalysed by tryptophan synthase alpha chain: trpA; tryptophan synthase beta chain: trpB.

[Modules complete in this genome]
  Tryptophan biosynthesis, chorismate => tryptophan (M00023)
